Organism: Malus domestica. PlantSEED functional roles with their genes and reactions; genes were assigned by protein similarity to curated Arabidopsis enzymes.

UDP-arabinose 4-epimerase (EC 5.1.3.5)
  genes: MDP0000600787, MDP0000507227, MDP0000185886, MDP0000280845, MDP0000058172
  UDP-L-arabinose <=> UDP-xylose
UDP-sugar pyrophosphorylase (EC 2.7.7.64)
  genes: MDP0000156131, MDP0000794656, MDP0000841490
  UTP + H+ + beta-L-Arabinose 1-phosphate <=> PPi + UDP-L-ARABINOSE
  PPi + UDPgalacturonate <=> UTP + H+ + D-Galacturonate 1-phosphate
  UTP + H+ + 1-Phospho-alpha-D-glucuronate <=> PPi + UDPglucuronate
L-arabinokinase (EC 2.7.1.46)
  genes: MDP0000153379, MDP0000205026, MDP0000205433
  ATP + alpha-L-Arabinose <=> ADP + H+ + beta-L-Arabinose 1-phosphate

PlantSEED subsystem: UDP-L-arabinose biosynthesis.
Class: Carbohydrates
MetaCyc pathways covered: UDP-β-L-arabinose biosynthesis I (from UDP-α-D-xylose); UDP-β-L-arabinose biosynthesis II (from β-L-arabinose)